Clusters of the STRING functional association network
Organism: Klebsiella oxytoca

Cobalt transport protein, and ATPases associated with a variety of cellular activities: AKL34487.1, AKL34488.1, AKL34489.1, AKL34490.1, AKL34491.1
Mixed, incl. Serine transmembrane transporter activity, and Thiamine transport: sdaC_1, AKL36557.1, AKL36558.1, pgtC, AKL36560.1
Mixed, incl. Mismatch repair, and Endodeoxyribonuclease complex: AKL33487.1, uvrD, rep, priA, polA, dnaA, dnaN, recF, ligB, xni, mutS, recA, AKL35084.1, hda, ligA, AKL35325.1, uvrC, aspS, yebC, ruvC, ruvA, ruvB, exoX, holE, dinG_1, AKL36161.1, topA, AKL36777.1, topB, mfd, holB, AKL37193.1, dinG, uvrB, holA, AKL37682.1, ybcJ, dnaX, sbcD, sbcC, dnaQ, rnhA, dnaE, rnhB, radA, holD, holC, mutL, ssb, uvrA
Mostly uncharacterized, incl. Repeats in polycystic kidney disease 1 (PKD1) and other proteins, and Glycosyl hydrolase 108: AKL35283.1, AKL35284.1, AKL35285.1, AKL35286.1, AKL35287.1, AKL35894.1, AKL37547.1, cadB, AKL37663.1, chiA, AKL38134.1, AKL38135.1, AKL38247.1, AKL38248.1, AKL38249.1, AKL38961.1
Mixed, incl. Repeats in polycystic kidney disease 1 (PKD1) and other proteins, and Glycosyl hydrolase 108: AKL35894.1, AKL37547.1, cadB, AKL37663.1, chiA, AKL38134.1, AKL38135.1, AKL38247.1, AKL38248.1, AKL38249.1, AKL38961.1
Repeats in polycystic kidney disease 1 (PKD1) and other proteins, and Glyco_18: AKL35894.1, AKL37547.1, chiA, AKL38247.1, AKL38961.1
Mixed, incl. DNA repair, and DNA repair complex: AKL33487.1, uvrD, rep, polA, ligB, xni, mutS, recA, ligA, AKL35325.1, uvrC, aspS, yebC, ruvC, ruvA, ruvB, dinG_1, AKL36161.1, topA, AKL36777.1, topB, mfd, dinG, uvrB, sbcD, sbcC, rnhA, rnhB, radA, mutL, uvrA
Endodeoxyribonuclease complex, and Nucleotide excision repair: uvrD, rep, ligB, ligA, uvrC, aspS, yebC, ruvC, ruvA, ruvB, AKL36161.1, AKL36777.1, mfd, uvrB, radA, uvrA
Mixed, incl. Two-component sensor kinase N-terminal, and Transcriptional regulatory protein, C terminal: AKL35283.1, AKL35284.1, AKL35285.1, AKL35286.1, AKL35287.1
Mixed, incl. FidL-like putative membrane protein, and Glyoxalase/Bleomycin resistance protein/Dioxygenase superfamily: AKL38368.1, AKL38369.1, AKL38370.1, AKL38371.1, AKL38373.1, AKL38374.1, AKL38375.1
Nucleotide excision repair, and Excinuclease repair complex: uvrD, rep, ligB, ligA, uvrC, AKL36161.1, AKL36777.1, mfd, uvrB, radA, uvrA
Nucleotide-excision repair: uvrD, uvrC, AKL36161.1, mfd, uvrB, uvrA
Mixed, incl. PD-(D/E)XK nuclease transposase sub-family, and Toxin-antitoxin complex: AKL33485.1, AKL33761.1, AKL33762.1, AKL33772.1, AKL34397.1, AKL34398.1, AKL34399.1, AKL35289.1, AKL35636.1, AKL36136.1, eamA_1, AKL36422.1, AKL36423.1, AKL36680.1, AKL36681.1, AKL36682.1, AKL37742.1, AKL38305.1, AKL38448.1
Mixed, incl. PD-(D/E)XK nuclease transposase sub-family, and Toxin-antitoxin complex: AKL33485.1, AKL33772.1, AKL34397.1, AKL34398.1, AKL34399.1, AKL35289.1, AKL35636.1, AKL36136.1, eamA_1, AKL36422.1, AKL36423.1, AKL37742.1, AKL38305.1, AKL38448.1
PD-(D/E)XK nuclease transposase sub-family, and Toxin-antitoxin complex: AKL33485.1, AKL35289.1, AKL36422.1, AKL36423.1, AKL37742.1, AKL38448.1
Mixed, incl. Iron storage, and PD-(D/E)XK nuclease transposase sub-family: AKL33772.1, AKL35636.1, AKL36136.1, eamA_1, AKL38305.1
Mixed, incl. Protein of unknown function DUF262, and ATP-dependent activity, acting on DNA: AKL34416.1, AKL34417.1, AKL34418.1, AKL34419.1, AKL34420.1, AKL34929.1, AKL34930.1, AKL36246.1, AKL36247.1, AKL36248.1, AKL36851.1, AKL36852.1, AKL37254.1, AKL37645.1, AKL37646.1, AKL37942.1, AKL37943.1, AKL37944.1, AKL37945.1, AKL37946.1, AKL37947.1, AKL37951.1, AKL37952.1, AKL37960.1, AKL38364.1, AKL38415.1
Mixed, incl. Protein of unknown function DUF262, and AAA domain, putative AbiEii toxin, Type IV TA system: AKL34416.1, AKL34417.1, AKL34418.1, AKL34419.1, AKL34420.1, AKL34929.1, AKL34930.1, AKL36851.1, AKL36852.1, AKL37254.1, AKL37645.1, AKL37646.1, AKL37951.1, AKL37952.1, AKL37960.1, AKL38364.1, AKL38415.1
Mixed, incl. Protein of unknown function DUF262, and Restriction endodeoxyribonuclease activity: AKL34930.1, AKL37254.1, AKL37951.1, AKL37952.1, AKL37960.1, AKL38364.1
Mixed, incl. AAA domain, and Chromatin remodeling: AKL34416.1, AKL34417.1, AKL34418.1, AKL34419.1, AKL34420.1
Mixed, incl. Chromatin remodeling, and DNA synthesis involved in DNA repair: AKL37943.1, AKL37944.1, AKL37945.1, AKL37946.1, AKL37947.1
Aminobenzoate degradation: ubiD, AKL34756.1, AKL34757.1, AKL34758.1, pad1_2, AKL36394.1
Mixed, incl. Viral capsid assembly, and Response to bacterium: AKL38989.1, AKL33692.1, AKL33693.1, AKL33942.1, AKL33943.1, AKL34423.1, AKL35810.1, AKL35811.1, AKL36633.1, AKL36829.1, AKL36830.1, AKL36831.1, AKL36832.1, AKL36833.1, AKL36834.1, AKL36836.1, AKL36837.1, AKL36838.1, AKL36839.1, AKL36840.1, AKL36841.1, AKL36842.1, AKL36843.1, AKL36844.1, AKL36845.1, AKL36846.1, AKL36847.1, AKL36848.1, AKL36849.1, AKL36850.1, AKL36860.1, AKL37176.1, AKL37177.1, AKL38492.1
Mixed, incl. Viral capsid assembly, and Response to bacterium: AKL38989.1, AKL36633.1, AKL36829.1, AKL36830.1, AKL36831.1, AKL36832.1, AKL36833.1, AKL36834.1, AKL36836.1, AKL36837.1, AKL36838.1, AKL36839.1, AKL36840.1, AKL36841.1, AKL36842.1, AKL36843.1, AKL36844.1, AKL36845.1, AKL36846.1, AKL36847.1, AKL36848.1, AKL36849.1, AKL36850.1, AKL36860.1
Mixed, incl. Viral capsid assembly, and Phage tail sheath C-terminal domain: AKL36829.1, AKL36830.1, AKL36831.1, AKL36834.1, AKL36836.1, AKL36837.1, AKL36838.1, AKL36839.1, AKL36840.1, AKL36844.1, AKL36845.1, AKL36846.1, AKL36847.1, AKL36848.1, AKL36849.1, AKL36850.1, AKL36860.1
Mixed, incl. Viral capsid assembly, and Baseplate J-like protein: AKL36836.1, AKL36837.1, AKL36838.1, AKL36839.1, AKL36840.1, AKL36844.1, AKL36845.1, AKL36846.1, AKL36847.1, AKL36848.1, AKL36849.1, AKL36850.1
Viral capsid assembly: AKL36845.1, AKL36846.1, AKL36847.1, AKL36848.1, AKL36849.1, AKL36850.1
Mixed, incl. Baseplate J-like protein, and Translation initiation factor activity: AKL36836.1, AKL36837.1, AKL36838.1, AKL36839.1, AKL36840.1, AKL36844.1
Mixed, incl. DNA strand exchange activity, and Chitin binding: AKL33692.1, AKL33693.1, AKL34423.1, AKL35810.1, AKL35811.1, AKL38492.1
Mostly uncharacterized, incl. Viral life cycle, and Peptidase family S49: AKL36635.1, AKL36636.1, AKL36637.1, AKL36638.1, AKL36639.1, AKL36640.1, AKL36641.1, AKL36642.1, AKL36643.1, AKL36644.1, AKL36645.1, AKL36646.1, AKL36647.1, AKL36648.1, AKL36649.1, AKL36650.1, AKL36651.1, AKL36652.1, AKL36653.1, AKL36654.1, AKL36655.1, AKL36656.1, AKL36657.1, AKL36658.1, AKL38886.1, AKL36659.1
Mostly uncharacterized, incl. Peptidase family S49, and Phage tail sheath C-terminal domain: AKL36646.1, AKL36647.1, AKL36648.1, AKL36649.1, AKL36650.1, AKL36651.1, AKL36652.1, AKL36653.1, AKL36654.1, AKL36655.1, AKL36656.1, AKL36657.1, AKL36658.1, AKL38886.1, AKL36659.1
Mixed, incl. Peptidase family S49, and Phage portal protein, lambda family: AKL36653.1, AKL36654.1, AKL36656.1, AKL36657.1, AKL38886.1
Holliday junction resolvase complex, and Four-way junction helicase activity: aspS, yebC, ruvC, ruvA, ruvB
Mixed, incl. Phage tail sheath C-terminal domain: AKL36647.1, AKL36648.1, AKL36649.1, AKL36650.1, AKL36651.1
Mixed, incl. Entry into host, and Baseplate J-like protein: AKL36635.1, AKL36636.1, AKL36637.1, AKL36638.1, AKL36639.1, AKL36640.1, AKL36641.1, AKL36642.1, AKL36643.1, AKL36644.1, AKL36645.1
Mixed, incl. Baseplate J-like protein, and Phage tail baseplate hub (GPD): AKL36639.1, AKL36640.1, AKL36641.1, AKL36642.1, AKL36643.1
Mixed, incl. Primosome complex, and Bacteriophage holin family HP1: AKL34938.1, AKL34939.1, AKL34940.1, AKL34941.1, AKL38798.1, AKL34942.1, AKL34943.1, AKL34944.1, AKL34945.1, AKL34946.1, AKL38887.1, AKL36665.1, AKL36667.1, AKL36668.1, AKL36669.1, AKL36670.1, AKL36671.1, AKL36672.1
Mixed, incl. Phage regulatory protein Rha (Phage_pRha), and Domain of unknown function (DUF4222): AKL34938.1, AKL34939.1, AKL34940.1, AKL34941.1, AKL38798.1, AKL34942.1, AKL34943.1, AKL34944.1, AKL34945.1, AKL34946.1
Mixed, incl. Phage regulatory protein Rha (Phage_pRha), and Domain of unknown function (DUF4222): AKL38798.1, AKL34942.1, AKL34943.1, AKL34944.1, AKL34945.1
Mixed, incl. AFG1-like ATPase, and Bacterial regulatory proteins, gntR family: AKL36667.1, AKL36668.1, AKL36669.1, AKL36670.1, AKL36671.1, AKL36672.1
